Organism: Aspergillus steynii IBT 23096. Proteins placed by automatic annotation (unreviewed entries).

Sub-pathway: sirohydrochlorin from precorrin-2
Step 1 of 1: precorrin-2 dehydrogenase (EC 1.3.1.76). Genes: P170DRAFT_512709 (A0A2I2FZS6)
  precorrin-2 + NAD(+) = sirohydrochlorin + NADH + 2 H(+) [RHEA:15613]

Pathway: siroheme biosynthesis (porphyrin-containing compound metabolism) in Aspergillus steynii IBT 23096.
